L-lysine biosynthesis via DAP pathway in Saprospira grandis str. Lewin

Class: Amino-acid biosynthesis. Proteins placed by automatic annotation (unreviewed entries).

Sub-pathway: (S)-tetrahydrodipicolinate from L-aspartate
Step 1 of 4: aspartate kinase (EC 2.7.2.4). Genes: lysC (SGRA_3399, H6L1P6)
  L-aspartate + ATP = 4-phospho-L-aspartate + ADP [RHEA:23776]
Step 2 of 4: aspartate-semialdehyde dehydrogenase (EC 1.2.1.11). Genes: asd (SGRA_2574, H6L6Q6)
  L-aspartate 4-semialdehyde + phosphate + NADP(+) = 4-phospho-L-aspartate + NADPH + H(+) [RHEA:24284]
Step 3 of 4: 4-hydroxy-tetrahydrodipicolinate synthase (EC 4.3.3.7). Genes: dapA (SGRA_3362, H6L153)
  L-aspartate 4-semialdehyde + pyruvate = (2S,4S)-4-hydroxy-2,3,4,5-tetrahydrodipicolinate + H2O + H(+) [RHEA:34171]

Sub-pathway: DL-2,6-diaminopimelate from LL-2,6-diaminopimelate
Step 1 of 1: diaminopimelate epimerase (EC 5.1.1.7). Genes: dapF (SGRA_1393, H6L6I6)
  (2S,6S)-2,6-diaminopimelate = meso-2,6-diaminopimelate [RHEA:15393]

Sub-pathway: L-lysine from DL-2,6-diaminopimelate
Step 1 of 1: diaminopimelate decarboxylase (EC 4.1.1.20). Genes: lysA (SGRA_2129, H6L333)
  meso-2,6-diaminopimelate + H(+) = L-lysine + CO2 [RHEA:15101]
